L-proline degradation into L-glutamate in Paracoccus chinensis

Class: Amino-acid degradation. Proteins placed by automatic annotation (unreviewed entries).

Sub-pathway: L-glutamate from L-proline
Step 2 of 2: L-glutamate gamma-semialdehyde dehydrogenase (EC 1.2.1.88); proline dehydrogenase (EC 1.5.5.2). Genes: SAMN04487971_105150 (A0A1G9GNL1)
  L-glutamate 5-semialdehyde + NAD(+) + H2O = L-glutamate + NADH + 2 H(+) [RHEA:30235]
  L-proline + a quinone = (S)-1-pyrroline-5-carboxylate + a quinol + H(+) [RHEA:23784]
